Organism: Nocardia terpenica. Proteins placed by automatic annotation (unreviewed entries).

Sub-pathway: AMP from ADP
Step 1 of 1: adenylate kinase (EC 2.7.4.3). Genes: adk (AWN90_15705, A0A164I733)
  AMP + ATP = 2 ADP [RHEA:12973]

Sub-pathway: AMP from adenine
Step 1 of 1: adenine phosphoribosyltransferase (EC 2.4.2.7). Genes: apt (AWN90_25905, A0A161XKR8)
  AMP + diphosphate = 5-phospho-alpha-D-ribose 1-diphosphate + adenine [RHEA:16609]

Pathway: AMP biosynthesis via salvage pathway (purine metabolism) in Nocardia terpenica.
